Solute transport > carrier-mediated transport > APC superfamily > AAAP family > auxin transporter (AUX/LAX)
Cardamine hirsuta, MapMan bin assignment (PLAZA 5.0)

Identifier: 24.2.3.4.5
Parent bin: Solute transport > carrier-mediated transport > APC superfamily > AAAP family

Genes assigned to this bin (5):
CARHR071200, CARHR111890, CARHR132700, CARHR132710, CARHR211580
